Organism: Arabidopsis thaliana Ler
Source: LerCyc enzyme list, placed on PMN pathways by enzyme name (computationally predicted pathway/genome database)

Reactions in order:
1. a phosphatidylcholine + a 1,2-diacyl-sn-glycerol => a 1,2-diacyl-sn-glycerol + a phosphatidylcholine (EC 2.7.8)
   enzyme: phosphatidylcholine:diacylglycerol cholinephosphotransferase, encoded by GENE-AXX17_AT3G16610, GENE-AXX17_AT3G16620
2. a phosphatidylcholine + CMP + H+ => a 1,2-diacyl-sn-glycerol + CDP-choline (EC 2.7.8.2)
   enzyme: diacylglycerol cholinephosphotransferase, encoded by GENE-AXX17_AT3G27560, GENE-AXX17_AT1G14040

Genes (4): GENE-AXX17_AT3G16610, GENE-AXX17_AT3G16620, GENE-AXX17_AT3G27560, GENE-AXX17_AT1G14040

The pathway described above is: diacylglycerol biosynthesis (PUFA enrichment in oilseed)

Identifier: PWY-6804
Pathway class: Fatty Acid and Lipid Biosynthesis
Linked pathways: a phosphatidylcholine -> phospholipid desaturation; a 1,2-diacyl-sn-glycerol -> diacylglycerol and triacylglycerol biosynthesis
Evidence in the reference record: experimental
References: PMID 19833868

Summary (from the reference record of this pathway):
Triacyglycerols (TAG) from vegetable oils are a major source of essential fatty acids in human diet, namely polyunsaturated fatty acids (PUFA) linoleate (18:2) and linolenate (18:3). In oilseeds, TAG is synthesized via the Kennedy pathway, where the precursor diacylglycerol (DAG) is de novo synthesized from glycerol-3-phosphate. In addition to the Kennedy pathway, there are several other paths supplying DAG for TAG biosynthesis during seed development in plants [PMID 19329563]. Since further desaturation of 18:1 to form 18:2 and 18:3 occurs mainly in phosphatidylcholine (PC, see phospholipid desaturation), together, these alternative paths in converting PC to DAG can provide enrichment of the PUFA content in TAG. 1) reverse reaction of CDP-choline:1,2-diacylglycerol cholinephosphotransferase (CPT, 2.7.8.2) Radio tracer studies using microsomes isolated from developing safflower cotyledons indicated that CPT catalyzes a reversible exchange of diacylglycerol moieties between pools of PC and DAG. The maximum activity of CPT coincides with the maximum rate of accumulation of PC and TAG. It is very plausible that the releasing of PUFA-contained DAG from PC, catalyzed by the reverse activity of CPT, may contribute to the enrichment of PUFA in TAG. 2) phosphatidylcholine:diacylglycerol cholinephosphotransferase A novel enzyme was recently isolated from Arabidopsis [PMID 19833868]. The Arabidopsis phosphatidylcholine:diacylglycerol cholinephosphotransferase, encoded by ROD1, catalyzes the transfer of phosphocholine head group from PC to DAG. The interconversion of PC and DAG catalyzed by ROD1 provides a major route through which 18:1 (in DAG) enters PC for further desaturation, and in turn the PUFAs 18:2 and 18:3 (in PC) re-enter to the DAG pool for TAG biosynthesis. Arabidopsis ROD1 mutants had a 40% reduction of 18:2 and 18:3 in the seed TAG. It was postulated that a phospholipase C (3.1.4.3) activity may also generate DAG for TAG synthesis. However no such activity has been reported in developing seeds [PMID 19329563]. Besides the paths depicted here, an acyl editing mechanism also exists that can further enrich PUFA in oilseed TAG [PMID 19329563].
